EMBL GEMs Mariprofundus micogutta ET2: Methionine Metabolism
Organism: Mariprofundus micogutta ET2
11 reactions and 8 genes.
The model file names no subsystems; reactions are grouped by the subsystem or pathway that their identifiers have in BiGG, VMH, KEGG or MetaCyc, so a group may be only a fragment of its pathway.

1. Homoserine O trans acetylase (HSERTA), EC 2.3.1.31
   Acetyl-CoA + L-Homoserine <-> CoA + O Acetyl L homoserine  (cytosol)

2. O acetylhomoserine  thiol  lyase (AHSERL2), EC 2.5.1.49
   Hydrogen sulfide + O Acetyl L homoserine -> Acetate + H+ + L-Homocysteine  (cytosol)
   Genes: WP_072660592.1

3. Adenosylhomocysteinase (AHCi), EC 3.3.1.1
   S-Adenosyl-L-homocysteine + H2O <-> Adenosine + L-Homocysteine  (cytosol)
   Genes: WP_072659820.1

4. Methionine synthase (METS), EC 2.1.1.13
   5-Methyltetrahydrofolate + L-Homocysteine -> H+ + L-Methionine + 5,6,7,8-Tetrahydrofolate  (cytosol)
   Genes: WP_072659206.1

5. Methionine adenosyltransferase (METAT), EC 2.5.1.6
   ATP + H2O + L-Methionine -> S-Adenosyl-L-methionine + Phosphate + Diphosphate  (cytosol)
   Genes: WP_072659821.1

6. Cytosine 5 methyltransferase (CYTOM), EC 2.1.1.37
   S-Adenosyl-L-methionine + Cytosine <-> S-Adenosyl-L-homocysteine + H+ + 5-Methylcytosine  (cytosol)

7. Methionine oxidation 2 (spontaneous) (METOX2s)
   Hydrogen peroxide + L-Methionine -> H2O + L-methionine-R-sulfoxide  (cytosol)
   Genes: none (spontaneous)

8. L-methionine-R-sulfoxide reductase (METSOXR2), EC 1.8.4.14
   L-methionine-R-sulfoxide + Reduced thioredoxin -> H2O + L-Methionine + Oxidized thioredoxin  (cytosol)
   Genes: WP_072659815.1 or (WP_072658311.1 and WP_072659815.1) or (WP_072659815.1 and WP_072660308.1)

9. METS (METS_1), EC 2.1.1.13
   5-Methyltetrahydrofolate + L-Homocysteine -> L-Methionine + 5,6,7,8-Tetrahydrofolate  (cytosol)
   Genes: WP_072659206.1

10. Homoserine O-succinyltransferase (HSST), EC 2.3.1.46
   L-Homoserine + Succinyl-CoA -> CoA + O-Succinyl-L-homoserine  (cytosol)
   Genes: WP_072660591.1

11. O-succinylhomoserine lyase (H2S) (SHSL2r), EC 2.5.1.48
   Hydrogen sulfide + O-Succinyl-L-homoserine -> H+ + L-Homocysteine + Succinate  (cytosol)

Genes: WP_072659820.1, WP_072660592.1, WP_072660591.1, WP_072659821.1, WP_072659206.1, WP_072659815.1, WP_072658311.1, WP_072660308.1